KBase model GCF_001189535.1: Phenylalanine, tyrosine and tryptophan biosynthesis
Organism: Arsenicicoccus sp. oral taxon 190
19 reactions and 17 genes.
The model file names no subsystems; reactions are grouped by the subsystem or pathway that their identifiers have in BiGG, VMH, KEGG or MetaCyc, so a group may be only a fragment of its pathway.

reaction | equation | compartment | EC | gene rule | PMID
rxn00526_c0: L-arogenate:NADP+ oxidoreductase | NADP + Pretyrosine => NADPH + CO2 + L-Tyrosine | cytosol | 1.3.1.78, 1.3.1.79 | ADJ73_RS11975 | -
rxn01739_c0: ATP:shikimate 3-phosphotransferase | ATP + Shikimate <=> ADP + H+ + 3-phosphoshikimate | cytosol | 2.7.1.71 | ADJ73_RS11115 | -
rxn02476_c0: Phosphoenolpyruvate:3-phosphoshikimate 5-O-(1-carboxyvinyl)-transferase | Phosphoenolpyruvate + 3-phosphoshikimate <=> Phosphate + 5-O--1-Carboxyvinyl-3-phosphoshikimate | cytosol | 2.5.1.19 | ADJ73_RS08900 | -
rxn01255_c0: 5-O-(1-Carboxyvinyl)-3-phosphoshikimate phosphate-lyase (chorismate-forming) | 5-O--1-Carboxyvinyl-3-phosphoshikimate => Phosphate + Chorismate | cytosol | 4.2.3.5 | ADJ73_RS11110 | -
rxn00727_c0: Chorismate pyruvate-lyase (amino-accepting) | L-Glutamine + Chorismate => Pyruvate + L-Glutamate + H+ + Anthranilate | cytosol | 4.1.3.27 | ADJ73_RS05080 and ADJ73_RS11330 | -
rxn00791_c0: N-(5-Phospho-D-ribosyl)anthranilate:pyrophosphate phosphoribosyl-transferase | Anthranilate + PRPP => PPi + H+ + N-5-phosphoribosyl-anthranilate | cytosol | 2.4.2.18 | ADJ73_RS13540 | -
rxn02508_c0: N-(5-Phospho-beta-D-ribosyl)anthranilate ketol-isomerase | N-5-phosphoribosyl-anthranilate => 1-(2-carboxyphenylamino)-1-deoxyribulose 5-phosphate | cytosol | 5.3.1.24 | - | -
rxn02507_c0: 1-(2-Carboxyphenylamino)-1-deoxy-D-ribulose-5-phosphate carboxy-lyase(cyclizing) | H+ + 1-(2-carboxyphenylamino)-1-deoxyribulose 5-phosphate => H2O + CO2 + Indoleglycerol phosphate | cytosol | 4.1.1.48 | ADJ73_RS11355 | -
rxn01682_c0: (1S,2R)-1-C-(indol-3-yl)glycerol 3-phosphate D-glyceraldehyde-3-phosphate-lyase | Indoleglycerol phosphate <=> Glyceraldehyde3-phosphate + indol | cytosol | 4.1.2.8, 4.2.1.20 | ADJ73_RS11360 and ADJ73_RS11365 | -
rxn00474_c0: L-serine hydro-lyase (adding indole; L-tryptophan-forming) | L-Serine + indol => H2O + L-Tryptophan | cytosol | 4.2.1.122, 4.2.1.20 | ADJ73_RS11360 and ADJ73_RS11365 | -
rxn00726_c0: chorismate pyruvate-lyase (amino-accepting; anthranilate-forming) | NH3 + Chorismate => H2O + Pyruvate + H+ + Anthranilate | cytosol | 4.1.3.27 | ADJ73_RS05080 and ADJ73_RS11330 | -
rxn01256_c0: Chorismate pyruvatemutase | Chorismate => Prephenate | cytosol | 5.4.99.5 | - | -
rxn01000_c0: prephenate hydro-lyase (decarboxylating; phenylpyruvate-forming) | H+ + Prephenate => H2O + CO2 + Phenylpyruvate | cytosol | 4.2.1.51, 4.2.1.91 | ADJ73_RS03640 | -
rxn01270_c0: L-arogenate:2-oxoglutarate aminotransferase | Oxaloacetate + Pretyrosine <=> L-Aspartate + Prephenate | cytosol | 2.6.1.57, 2.6.1.78 | ADJ73_RS03275 | -
rxn01740_c0: Shikimate:NADP+ 3-oxidoreductase | NADP + Shikimate <=> NADPH + H+ + 3-Dehydroshikimate | cytosol | 1.1.1.25, 1.1.1.282 | ADJ73_RS11105 or ADJ73_RS10705 | -
rxn01332_c0: Phosphoenolpyruvate:D-erythrose-4-phosphate C-(1-carboxyvinyl)transferase (phosphate hydrolysing, 2-carboxy-2-oxoethyl-forming) | H2O + Phosphoenolpyruvate + D-Erythrose4-phosphate => Phosphate + DAHP | cytosol | 2.5.1.54, 4.1.2.15 | ADJ73_RS13455 | -
rxn02212_c0: 2-Dehydro-3-deoxy-D-arabino-heptonate 7-phosphate phosphate-lyase (cyclyzing) | DAHP => Phosphate + 5-Dehydroquinate | cytosol | 4.2.3.4 | ADJ73_RS11120 | -
rxn02213_c0: 3-Dehydroquinate hydro-lyase | 5-Dehydroquinate => H2O + 3-Dehydroshikimate | cytosol | 4.2.1.10 | ADJ73_RS00660 | -
rxn00525_c0: L-arogenate:NAD+ oxidoreductase | NAD + Pretyrosine => NADH + CO2 + L-Tyrosine | cytosol | 1.3.1.43, 1.3.1.79 | ADJ73_RS11975 | -